One subsystem of Gut microbiome atlas model msp_1374, a genome-scale metabolic model of unclassified Clostridiales 2 (metagenomic species pangenome msp_1374): 6 reactions.
The model file names no subsystems; reactions are grouped by the subsystem or pathway that their identifiers have in BiGG, VMH, KEGG or MetaCyc, so a group may be only a fragment of its pathway.

reaction | equation | compartment | EC | gene rule | PMID
(S)-Malate:NADP+ oxidoreductase(oxaloacetate-decarboxylating) | NAD + L-Malate <=> NADH + CO2 + Pyruvate | cytosol | 1.1.1.38, 1.1.1.39, 1.1.1.40, 4.1.1.3 | - | -
Acetyl-CoA:formate C-acetyltransferase | CoA + Pyruvate => Acetyl-CoA + Formate | cytosol | 2.3.1.54 | - | -
(S)-Malate:NADP+ oxidoreductase(oxaloacetate-decarboxylating) | NADP + L-Malate <=> NADPH + CO2 + Pyruvate | cytosol | 1.1.1.38, 1.1.1.39, 1.1.1.40, 4.1.1.3 | - | -
Oxaloacetate carboxy-lyase | Oxaloacetate + H+ => CO2 + Pyruvate | cytosol | 4.1.1.3 | - | -
S-(2-Hydroxyacyl)glutathione hydrolase | H2O + (R)-S-Lactoylglutathione => GSH + H+ + D-Lactate | cytosol | 3.1.2.6 | - | -
NTP:pyruvate O2-phosphotransferase | Phosphoenolpyruvate + NDP => Pyruvate + NTP | cytosol | 2.7.1.40 | - | -

Subsystem: Pyruvate metabolism